Photosystem I in Fulvivirga lutea S481

Genome GCF_017068455.1 (Bacteroidota); 2 of 17 orthologous groups present.

- Ycf3, Photosystem I assembly protein Ycf3, contains TPR repeats (COG5713): JR347_RS06845 (WP_205723303.1, 673 aa), JR347_RS09945 (WP_205720455.1, 674 aa), JR347_RS16975 (WP_205721771.1, 555 aa)
- Ycf37, Photosystem I assembly protein Ycf37, contains TPR repeats (COG5714): JR347_RS01020 (WP_205722209.1, 669 aa), JR347_RS05600 (WP_205723069.1, 1636 aa), JR347_RS11690 (WP_205720788.1, 842 aa), JR347_RS11945 (WP_205720836.1, 831 aa)
Not found in this genome: PsaA (COG5701), PsaB (COG5702), PsaC (COG5703), PsaD (COG5704), PsaE (COG5705), PsaF (COG5706), PsaI (COG5707), PsaJ (COG5708), PsaK (COG5709), PsaL (COG5710), PsaM (COG5711), Ycf4 (COG5712), Ycf33 (COG5715), LHCA5 (COG5743), PsaX (COG5745)
